Organism: Prunus persica

Inferred computationally, by protein orthology, from the curated rice pathway; names of forms and residue numbers follow that pathway's proteins.

Steps in order:

Reaction 1: glutathione peroxidase
Reaction: H2O2 + 2 GSH -> GSSG + 2 H2O
Compartment: cytosol
Catalyst: Glutathione peroxidase., glutathione peroxidase activity (EC 1.11.1.9)
Where:
  GSH = glutathionate(1-)
  GSSG = glutathione disulfide(2-)
  Glutathione peroxidase. = any of LOC18766597, LOC18793339, LOC18777404, LOC18788389
Leads to: step 2

Reaction 2: Glutathione-disulfide reductase
Reaction: GSSG + NADPH + H+ -> 2 GSH + NADP+
Compartment: cytosol
Catalyst: Glutathione-disulfide reductase., glutathione-disulfide reductase (NADPH) activity (EC 1.8.1.7)
Where:
  Glutathione-disulfide reductase. = any of LOC18791729, LOC18766619
Leads to: step 1

Participating genes (6): LOC18766597, LOC18766619, LOC18777404, LOC18788389, LOC18791729, LOC18793339

Name of the pathway: Glutathione redox reactions I
Plant Reactome R-PPE-1119437

Parent pathway: Cofactor biosyntheses